A KEGG organism pathway
Organism: Pseudoxanthomonas mexicana (Prokaryotes > Bacteria > other Gammaproteobacteria > Pseudoxanthomonas)
The steps and any description are KEGG's general ones. This genome's genes are matched to them by orthology.

Reactions
  L-Tyrosine => L-Tyrosyl-tRNA(Tyr). ATP + L-Tyrosine + tRNA(Tyr) <=> AMP + Diphosphate + L-Tyrosyl-tRNA(Tyr) (R02918, EC 6.1.1.1). Catalysed by tyrosyl-tRNA synthetase: H4W19_15005.
  L-Alanine => L-Alanyl-tRNA. ATP + L-Alanine + tRNA(Ala) <=> AMP + Diphosphate + L-Alanyl-tRNA (R03038, EC 6.1.1.7). Catalysed by alanyl-tRNA synthetase: alaS (H4W19_07345).
  L-Arginine => L-Arginyl-tRNA(Arg). ATP + L-Arginine + tRNA(Arg) <=> AMP + Diphosphate + L-Arginyl-tRNA(Arg) (R03646, EC 6.1.1.19). Catalysed by arginyl-tRNA synthetase: H4W19_14945.
  L-Asparagine => L-Asparaginyl-tRNA(Asn). ATP + L-Asparagine + tRNA(Asn) <=> AMP + Diphosphate + L-Asparaginyl-tRNA(Asn) (R03648, EC 6.1.1.22). Catalysed by asparaginyl-tRNA synthetase: asnS (H4W19_03365).
  L-Cysteine => L-Cysteinyl-tRNA(Cys). ATP + L-Cysteine + tRNA(Cys) <=> AMP + Diphosphate + L-Cysteinyl-tRNA(Cys) (R03650, EC 6.1.1.16). Catalysed by cysteinyl-tRNA synthetase: H4W19_02420.
  L-Glutamine => Glutaminyl-tRNA. ATP + L-Glutamine + tRNA(Gln) <=> AMP + Diphosphate + Glutaminyl-tRNA (R03652, EC 6.1.1.18). Catalysed by glutaminyl-tRNA synthetase: H4W19_17550.
  Glycine => Glycyl-tRNA(Gly). ATP + Glycine + tRNA(Gly) <=> AMP + Diphosphate + Glycyl-tRNA(Gly) (R03654, EC 6.1.1.14). Catalysed by glycyl-tRNA synthetase alpha chain: glyQ (H4W19_12435); glycyl-tRNA synthetase beta chain: H4W19_12440.
  L-Histidine => L-Histidyl-tRNA(His). ATP + L-Histidine + tRNA(His) <=> AMP + Diphosphate + L-Histidyl-tRNA(His) (R03655, EC 6.1.1.21). Catalysed by histidyl-tRNA synthetase: H4W19_02495.
  L-Isoleucine => L-Isoleucyl-tRNA(Ile). ATP + L-Isoleucine + tRNA(Ile) <=> AMP + Diphosphate + L-Isoleucyl-tRNA(Ile) (R03656, EC 6.1.1.5). Catalysed by isoleucyl-tRNA synthetase: ileS (H4W19_07520).
  L-Leucine => L-Leucyl-tRNA. ATP + L-Leucine + tRNA(Leu) <=> AMP + Diphosphate + L-Leucyl-tRNA (R03657, EC 6.1.1.4). Catalysed by leucyl-tRNA synthetase: H4W19_07960.
  L-Lysine => L-Lysyl-tRNA. ATP + L-Lysine + tRNA(Lys) <=> AMP + Diphosphate + L-Lysyl-tRNA (R03658, EC 6.1.1.6). Catalysed by lysyl-tRNA synthetase, class II: lysS (H4W19_03590).
  L-Methionine => L-Methionyl-tRNA. ATP + L-Methionine + tRNA(Met) <=> AMP + Diphosphate + L-Methionyl-tRNA (R03659, EC 6.1.1.10). Catalysed by methionyl-tRNA synthetase: metG (H4W19_06955).
  L-Methionyl-tRNA + 10-Formyltetrahydrofolate <=> Tetrahydrofolate + N-Formylmethionyl-tRNA (R03940, EC 2.1.2.9). Catalysed by methionyl-tRNA formyltransferase: H4W19_15205.
  L-Phenylalanine => L-Phenylalanyl-tRNA(Phe). ATP + L-Phenylalanine + tRNA(Phe) <=> AMP + Diphosphate + L-Phenylalanyl-tRNA(Phe) (R03660, EC 6.1.1.20). Catalysed by phenylalanyl-tRNA synthetase alpha chain: pheS (H4W19_08315); phenylalanyl-tRNA synthetase beta chain: H4W19_08310.
  L-Proline => L-Prolyl-tRNA(Pro). ATP + L-Proline + tRNA(Pro) <=> AMP + Diphosphate + L-Prolyl-tRNA(Pro) (R03661, EC 6.1.1.15). Catalysed by prolyl-tRNA synthetase: H4W19_16540.
  L-Serine => L-Seryl-tRNA(Ser). ATP + L-Serine + tRNA(Ser) <=> AMP + Diphosphate + L-Seryl-tRNA(Ser) (R03662, EC 6.1.1.11). Catalysed by seryl-tRNA synthetase: serS (H4W19_05165).
  L-Threonine => L-Threonyl-tRNA(Thr). ATP + L-Threonine + tRNA(Thr) <=> AMP + Diphosphate + L-Threonyl-tRNA(Thr) (R03663, EC 6.1.1.3). Catalysed by threonyl-tRNA synthetase: thrS (H4W19_08335).
  L-Tryptophan => L-Tryptophanyl-tRNA(Trp). ATP + L-Tryptophan + tRNA(Trp) <=> AMP + Diphosphate + L-Tryptophanyl-tRNA(Trp) (R03664, EC 6.1.1.2). Catalysed by tryptophanyl-tRNA synthetase: H4W19_16050.
  L-Valine => L-Valyl-tRNA(Val). ATP + L-Valine + tRNA(Val) <=> AMP + Diphosphate + L-Valyl-tRNA(Val) (R03665, EC 6.1.1.9). Catalysed by valyl-tRNA synthetase: H4W19_16570.
  L-Aspartate => L-Aspartyl-tRNA(Asp). tRNA(Asp) + L-Aspartate + ATP <=> L-Aspartyl-tRNA(Asp) + Diphosphate + AMP (R05577, EC 6.1.1.12). Catalysed by aspartyl-tRNA synthetase: aspS (H4W19_17090).
  L-Glutamate => L-Glutamyl-tRNA(Glu). tRNA(Glu) + L-Glutamate + ATP <=> L-Glutamyl-tRNA(Glu) + Diphosphate + AMP (R05578, EC 6.1.1.17). Catalysed by glutamyl-tRNA synthetase: gltX (H4W19_18325).
  L-Serine => L-Seryl-tRNA(Sec). ATP + L-Serine + tRNA(Sec) <=> AMP + Diphosphate + L-Seryl-tRNA(Sec) (R08218, EC 6.1.1.11). Catalysed by seryl-tRNA synthetase: serS.

Other genes on the map
  H4W19_15015: tRNA-Ala [K14218]
  H4W19_02270: tRNA-Ala [K14218]
  H4W19_04785: tRNA-Ala [K14218]
  H4W19_15040: tRNA-Ala [K14218]
  H4W19_02155: tRNA-Arg [K14219]
  H4W19_12525: tRNA-Arg [K14219]
  H4W19_01335: tRNA-Arg [K14219]
  H4W19_07330: tRNA-Arg [K14219]
  H4W19_08355: tRNA-Asn [K14220]
  H4W19_01385: tRNA-Asp [K14221]
  H4W19_06035: tRNA-Cys [K14222]
  H4W19_17845: tRNA-Gln [K14223]
  H4W19_16380: tRNA-Gln [K14223]
  H4W19_07030: tRNA-Glu [K14224]
  H4W19_04790: tRNA-Glu [K14224]
  H4W19_06030: tRNA-Gly [K14225]
  H4W19_16730: tRNA-Gly [K14225]
  H4W19_17875: tRNA-Gly [K14225]
  H4W19_06040: tRNA-Gly [K14225]
  H4W19_01340: tRNA-His [K14226]
  H4W19_15020: tRNA-Ile [K14227]
  H4W19_15045: tRNA-Ile [K14227]
  H4W19_04615: tRNA-Ile [K14227]
  H4W19_14890: tRNA-Ile [K14227]
  H4W19_07690: tRNA-Leu [K14228]
  H4W19_06770: tRNA-Leu [K14228]
  H4W19_06025: tRNA-Leu [K14228]
  H4W19_01350: tRNA-Leu [K14228]
  H4W19_06430: tRNA-Leu [K14228]
  H4W19_06415: tRNA-Leu [K14228]
  H4W19_01345: tRNA-Lys [K14229]
  H4W19_17200: tRNA-Lys [K14229]
  H4W19_06695: tRNA-Met [K14230]
  H4W19_11100: tRNA-Met [K14230]
  H4W19_15270: tRNA-Ile [K14230]
  H4W19_08215: tRNA-Phe [K14231]
  H4W19_01330: tRNA-Pro [K14232]
  H4W19_02490: tRNA-Pro [K14232]
  H4W19_08295: tRNA-Pro [K14232]
  H4W19_01685: tRNA-Ser [K14233]
  H4W19_05145: tRNA-Ser [K14233]
  H4W19_07335: tRNA-Ser [K14233]
  H4W19_01430: tRNA-Ser [K14233]
  H4W19_16020: tRNA-Thr [K14234]
  H4W19_17880: tRNA-Thr [K14234]
  H4W19_07455: tRNA-Thr [K14234]
  H4W19_17890: tRNA-Trp [K14235]
  H4W19_17870: tRNA-Tyr [K14236]
  H4W19_01380: tRNA-Val [K14237]
  H4W19_08340: tRNA-Val [K14237]
  H4W19_06010: tRNA-Val [K14237]

The pathway described above: Aminoacyl-tRNA biosynthesis - Pseudoxanthomonas mexicana
KEGG pathway pmex00970
Class: Genetic Information Processing > Translation
